Organism: Arabidopsis thaliana
Source: MapMan bin assignment (PLAZA 5.0)

Genes assigned to this bin (1):
- AT3G48210 (kinetochore protein)

MapMan bin: Cell cycle organisation > mitosis and meiosis > chromosome segregation > kinetochore proteins > NDC80 outer kinetochore complex > component SPC25
Identifier: 13.3.2.3.2.3
Parent bin: Cell cycle organisation > mitosis and meiosis > chromosome segregation > kinetochore proteins > NDC80 outer kinetochore complex
